Hexose metabolism in Alkalispirochaeta americana

Class: Carbohydrate metabolism. Proteins placed by automatic annotation (unreviewed entries).

Member: aldose 1-epimerase (EC 5.1.3.3). Genes: SAMN05920897_10850 (A0A1N6SEY9)
  alpha-D-glucose = beta-D-glucose [RHEA:10264]
